EMBL GEMs Flavobacterium suncheonense GH29 5 DSM 17707: Folate Metabolism
Organism: Flavobacterium suncheonense GH29 5 DSM 17707
14 reactions and 6 genes.
The model file names no subsystems; reactions are grouped by the subsystem or pathway that their identifiers have in BiGG, VMH, KEGG or MetaCyc, so a group may be only a fragment of its pathway.

1. Formate-tetrahydrofolate ligase, EC 6.3.4.3
   ATP + Formate + 5,6,7,8-Tetrahydrofolate → 10-Formyltetrahydrofolate + ADP + Phosphate  (cytosol)
   Genes: WP_026981256.1

2. Methenyltetrahydrofolate cyclohydrolase, EC 3.5.4.9
   H2O + 5,10-Methenyltetrahydrofolate ⇌ 10-Formyltetrahydrofolate + H+  (cytosol)
   Genes: WP_026981256.1

3. Glycolaldehyde dehydrogenase, EC 1.2.1.21
   Glycolaldehyde + H2O + NAD+ → Glycolate + 2 H+ + NADH  (cytosol)

4. 2-amino-4-hydroxy-6-hydroxymethyldihydropteridine diphosphokinase
   ATP + 2 Amino 4 hydroxy 6 hydroxymethyl 7 8 dihydropteridine → AMP + H+ + 2 Amino 4 hydroxy 6 hydroxymethyl 7 8 dihydropteridine diphosphate  (cytosol)

5. Dihydropteroate synthase, EC 2.5.1.15
   4-Aminobenzoate + 2 Amino 4 hydroxy 6 hydroxymethyl 7 8 dihydropteridine diphosphate → Dihydropteroate + Diphosphate  (cytosol)
   Genes: WP_051269666.1

6. Methylenetetrahydrofolate dehydrogenase (NADP), EC 1.5.1.5
   5,10-Methylenetetrahydrofolate + NADP+ ⇌ 5,10-Methenyltetrahydrofolate + NADPH  (cytosol)
   Genes: WP_026981256.1

7. Tetrahydrofolate aminomethyltransferase, EC 2.1.2.10
   H2O + 5,10-Methenyltetrahydrofolate → 5-Formyltetrahydrofolate + H+  (cytosol)
   Genes: WP_026979900.1

8. Aminomethyltransferase, EC 2.1.2.10
   5-Formyltetrahydrofolate + H+ → H2O + 5,10-Methenyltetrahydrofolate  (cytosol)
   Genes: WP_026980456.1

9. 5 formethyltetrahydrofolate cyclo ligase, EC 6.3.3.2
   5-Formyltetrahydrofolate + ATP → ADP + 5,10-Methenyltetrahydrofolate + Phosphate  (cytosol)
   Genes: WP_026980456.1

10. 5,10-methylenetetrahydrofolate reductase (NADH), EC 1.5.1.20
   2 H+ + 5,10-Methylenetetrahydrofolate + NADH → 5-Methyltetrahydrofolate + NAD+  (cytosol)
   Genes: WP_026980774.1

11. 5,10-methylenetetrahydrofolate reductase (NADH), EC 1.5.1.20
   H+ + 5,10-Methylenetetrahydrofolate + NADH → 5-Methyltetrahydrofolate + NAD+  (cytosol)
   Genes: WP_026980774.1

12. 5 10 methylenetetrahydrofolatereductase  NADPH, EC 1.5.1.20
   2 H+ + 5,10-Methylenetetrahydrofolate + NADPH → 5-Methyltetrahydrofolate + NADP+  (cytosol)
   Genes: WP_026980774.1

13. Dihydrofolate reductase
   7,8-Dihydrofolate + NADP+ ⇌ NADPH + Folate  (cytosol)
   Genes: WP_026980802.1

14. Folate reductase, EC 1.5.1.3
   NADPH + Folate → 7,8-Dihydrofolate + NADP+  (cytosol)

Genes: WP_026980802.1, WP_051269666.1, WP_026980456.1, WP_026981256.1, WP_026980774.1, WP_026979900.1